Sulfur metabolism - Thiomicrospira aerophila
KEGG pathway tao00920
Organism: Thiomicrospira aerophila (Prokaryotes > Bacteria > other Gammaproteobacteria > Thiomicrospira)
The steps and any description are KEGG's general ones. This genome's genes are matched to them by orthology.
Class: Metabolism > Energy metabolism

Sulfur is an essential element for life and the metabolism of organic sulfur compounds plays an important role in the global sulfur cycle. Sulfur occurs in various oxidation states ranging from +6 in sulfate to -2 in sulfide (H2S). Sulfate reduction can occur in both an energy consuming assimilatory pathway and an energy producing dissimilatory pathway. The assimilatory pathway, which is found in a wide range of organisms, produces reduced sulfur compounds for the biosynthesis of S-containing amino acids and does not lead to direct excretion of sulfide. In the dissimilatory pathway, which is restricted to obligatory anaerobic bacterial and archaeal lineages, sulfate (or sulfur) is the terminal electron acceptor of the respiratory chain producing large quantities of inorganic sulfide. Both pathways start from the activation of sulfate by reaction with ATP to form adenylyl sulfate (APS). In the assimilatory pathway APS is converted to 3'-phosphoadenylyl sulfate (PAPS) and then reduced to sulfite, and sulfite is further reduced to sulfide by the assimilatory sulfite reductase. In the dissimilatory pathway APS is directly reduced to sulfite, and sulfite is further reduced to sulfide by the dissimilatory sulfite reductase. The capacity for oxidation of sulfur is quite widespread among bacteria and archaea, comprising phototrophs and chemolithoautotrophs. The SOX (sulfur-oxidation) system is a well-known sulfur oxidation pathway and is found in both photosynthetic and non-photosynthetic sulfur-oxidizing bacteria. Green sulfur bacteria and purple sulfur bacteria carry out anoxygenic photosynthesis with reduced sulfur compounds such as sulfide and elemental sulfur, as well as thiosulfate (in some species with the SOX system), as the electron donor for photoautotrophic growth. In some chemolithoautotrophic sulfur oxidizers (such as Thiobacillus denitrificans), it has been suggested that dissimilatory sulfur reduction enzymes operate in the reverse direction, forming a sulfur oxidation pathway from sulfite to APS and then to sulfate.

## Reactions
  Sulfite <=> Hydrogen sulfide. Hydrogen sulfide + 3 NADP+ + 3 H2O <=> Sulfite + 3 NADPH + 3 H+ (R00858, EC 1.8.1.2). Catalysed by sulfite reductase (NADPH) flavoprotein alpha-component: THIAE_01625.
  L-Serine => O-Acetyl-L-serine. L-Serine + Acetyl-CoA <=> O-Acetyl-L-serine + CoA (R00586, EC 2.3.1.30). Catalysed by serine O-acetyltransferase: THIAE_01340.
  Thiosulfate => Sulfate. Thiosulfate + 5 H2O + 8 Ferricytochrome c <=> 2 Sulfate + 8 Ferrocytochrome c + 10 H+ (R10151). Catalysed by L-cysteine S-thiosulfotransferase: THIAE_01265; L-cysteine S-thiosulfotransferase: THIAE_01280; S-sulfosulfanyl-L-cysteine sulfohydrolase: THIAE_04785; sulfane dehydrogenase subunit SoxC: THIAE_00350; sulfur-oxidizing protein SoxY: THIAE_01275; sulfur-oxidizing protein SoxZ: THIAE_01270; S-disulfanyl-L-cysteine oxidoreductase SoxD: THIAE_00355.
  Hydrogen sulfide => Sulfur. Hydrogen sulfide + 2 Ferricytochrome c <=> Sulfur + 2 Ferrocytochrome c + 2 H+ (R09499, EC 1.8.2.3). Catalysed by sulfide dehydrogenase [flavocytochrome c] flavoprotein chain: THIAE_00020, THIAE_02815, THIAE_09135; cytochrome subunit of sulfide dehydrogenase: THIAE_00015, THIAE_02820, THIAE_09130.
  3'-Phosphoadenylyl sulfate => Adenylyl sulfate. 3'-Phosphoadenylyl sulfate + H2O <=> Adenylyl sulfate + Orthophosphate (R00508, EC 3.1.3.7). Catalysed by 3'(2'), 5'-bisphosphate nucleotidase: THIAE_07865.
  O-Succinyl-L-homoserine + Hydrogen sulfide => Succinate + L-Homocysteine. O-Succinyl-L-homoserine + Hydrogen sulfide <=> L-Homocysteine + Succinate (R01288, EC 2.5.1.-). Catalysed by O-succinylhomoserine sulfhydrylase: THIAE_06410.
  Hydrogen sulfide => Polysulfide. n Hydrogen sulfide + n Quinone <=> Polysulfide + n Hydroquinone (R10152, EC 1.8.5.4). Catalysed by sulfide:quinone oxidoreductase: THIAE_00425, THIAE_03225.
  L-Homoserine => O-Succinyl-L-homoserine. Succinyl-CoA + L-Homoserine <=> CoA + O-Succinyl-L-homoserine (R01777, EC 2.3.1.46). Catalysed by homoserine O-acetyltransferase/O-succinyltransferase: metX (THIAE_01850).

## Compounds on the reference map, across all species
Acetate; Succinate; 3'-Phosphoadenylyl sulfate; Adenosine 3',5'-bisphosphate; Sulfate; L-Serine; L-Methionine; Acetaldehyde; Sulfur; Sulfite; L-Cysteine; L-Homocysteine; Propanoate; Adenylyl sulfate; Taurine; L-Homoserine; Hydrogen sulfide; Thiosulfate; Methanethiol; Acrylic acid; Dimethyl sulfide; Propenoyl-CoA; O-Acetyl-L-serine; 3-Hydroxypropanoate; O-Succinyl-L-homoserine; 4-Methylthio-2-oxobutanoic acid; Trithionate; Tetrathionate; S-Methyl-L-methionine; 2-(Methylthio)ethanesulfonate; S,S-Dimethyl-beta-propiothetin; 3-(Methylthio)propanoate; Dimethyl sulfone; Dimethyl sulfoxide; Methanesulfonic acid; Alkanesulfonate; S-Sulfanylglutathione; Polysulfide; 3-(Methylthio)propanoyl-CoA; 3-(Methylthio)acryloyl-CoA; (2R)-2-Hydroxy-4-(methylsulfanyl)butanoate; (2R)-4-(Dimethylsulfaniumyl)-2-hydroxybutanoate; Protein-trisulfide; 3-Aminopropyl(dimethyl)sulfanium; 3-Dimethylsulfoniopropionaldehyde

## Modules complete in this genome
  Sulfur oxidation, SOX system, thiosulfate => sulfate (M00595)
  Sulfide oxidation, sulfide => sulfur (M00985)

## Related pathways
  Glycine, serine and threonine metabolism; Cysteine and methionine metabolism; Propanoate metabolism; Methane metabolism; Other carbon fixation pathways
